Organism: Oryza barthii
Source: PlantRegMap
Method: promoter scan with the factor's binding motif, no further support

Genes with the motif in their promoter (309):
EPlOBAG00000000031, EPlOBAG00000000138, EPlOBAG00000000156, EPlOBAG00000000329, EPlOBAG00000000402, EPlOBAG00000000463, EPlOBAG00000000568, EPlOBAG00000000601, EPlOBAG00000001393, EPlOBAG00000001394, EPlOBAG00000001420, EPlOBAG00000001463, EPlOBAG00000001905, EPlOBAG00000002068, EPlOBAG00000002124, EPlOBAG00000002133, EPlOBAG00000002294, EPlOBAG00000002324, EPlOBAG00000002376, EPlOBAG00000002542, EPlOBAG00000002592, EPlOBAG00000002610, EPlOBAG00000002747, MLO, NCS6,
OBART01G00620, OBART01G01730, OBART01G02260, OBART01G02660, OBART01G03760, OBART01G03770, OBART01G04390, OBART01G05100, OBART01G06710, OBART01G07140, OBART01G08620, OBART01G08970, OBART01G14170, OBART01G14240, OBART01G14250, OBART01G14840, OBART01G15910, OBART01G20330, OBART01G20750, OBART01G20850, OBART01G22290, OBART01G22860, OBART01G23280, OBART01G24090, OBART01G24170,
OBART01G26330, OBART01G27850, OBART01G29310, OBART01G31860, OBART01G32610, OBART01G32660, OBART01G32750, OBART01G33290, OBART01G35180, OBART01G35780, OBART01G40420, OBART01G40620, OBART02G03440, OBART02G04400, OBART02G04410, OBART02G04870, OBART02G04880, OBART02G04900, OBART02G07090, OBART02G07470, OBART02G08470, OBART02G10700, OBART02G12040, OBART02G13180, OBART02G13460,
OBART02G14700, OBART02G15050, OBART02G16520, OBART02G17980, OBART02G18210, OBART02G18290, OBART02G19160, OBART02G19740, OBART02G19940, OBART02G21010, OBART02G21060, OBART02G21850, OBART02G22420, OBART02G24370, OBART02G25170, OBART02G28860, OBART02G31660, OBART02G32100, OBART02G32910, OBART02G35210, OBART02G35430, OBART02G36240, OBART02G37120, OBART02G37970, OBART03G00780,
OBART03G01100, OBART03G01970, OBART03G03420, OBART03G03730, OBART03G04690, OBART03G04940, OBART03G06040, OBART03G07050, OBART03G08290, OBART03G08980, OBART03G10630, OBART03G10730, OBART03G12500, OBART03G15530, OBART03G15850, OBART03G15880, OBART03G17990, OBART03G18010, OBART03G18030, OBART03G18040, OBART03G21830, OBART03G22410, OBART03G22420, OBART03G23010, OBART03G23110,
OBART03G23910, OBART03G24560, OBART03G25730, OBART03G26930, OBART03G27360, OBART03G27800, OBART03G28910, OBART03G29020, OBART03G31410, OBART03G31720, OBART03G32700, OBART03G33230, OBART03G34480, OBART03G35340, OBART03G35540, OBART03G36120, OBART03G37480, OBART03G37750, OBART03G39800, OBART04G00750, OBART04G03390, OBART04G03750, OBART04G04050, OBART04G04420, OBART04G11660,
OBART04G12060, OBART04G16090, OBART04G18020, OBART04G18730, OBART04G18890, OBART04G19510, OBART04G19770, OBART04G19910, OBART04G20230, OBART04G21810, OBART04G22060, OBART04G23060, OBART05G00060, OBART05G00820, OBART05G02480, OBART05G03510, OBART05G06540, OBART05G11060, OBART05G13630, OBART05G13850, OBART05G14260, OBART05G15190, OBART05G15630, OBART05G16070, OBART05G17680,
OBART05G19220, OBART05G19410, OBART05G19870, OBART05G22200, OBART05G24520, OBART05G24630, OBART05G25430, OBART05G25700, OBART05G25770, OBART05G26940, OBART05G27620, OBART06G00790, OBART06G02660, OBART06G03010, OBART06G04550, OBART06G05470, OBART06G08100, OBART06G08190, OBART06G08200, OBART06G09910, OBART06G11030, OBART06G13820, OBART06G13850, OBART06G14960, OBART06G15080,
OBART06G17460, OBART06G17660, OBART06G19780, OBART06G23530, OBART06G23770, OBART06G25440, OBART06G27660, OBART06G28260, OBART07G02370, OBART07G02380, OBART07G02400, OBART07G03060, OBART07G03350, OBART07G04730, OBART07G04780, OBART07G04890, OBART07G04930, OBART07G05150, OBART07G05870, OBART07G07970, OBART07G08040, OBART07G08430, OBART07G09660, OBART07G11230, OBART07G12670,
OBART07G13630, OBART07G16360, OBART07G16540, OBART07G21750, OBART07G25570, OBART08G01310, OBART08G01320, OBART08G03340, OBART08G03590, OBART08G05150, OBART08G05500, OBART08G07250, OBART08G10990, OBART08G14570, OBART08G16400, OBART08G21510, OBART08G23890, OBART09G00760, OBART09G02610, OBART09G02750, OBART09G03180, OBART09G05510, OBART09G05600, OBART09G05650, OBART09G06760,
OBART09G08060, OBART09G08600, OBART09G08900, OBART09G11840, OBART09G12380, OBART09G13190, OBART09G15720, OBART09G15730, OBART09G18610, OBART09G18980, OBART09G20280, OBART10G01180, OBART10G02660, OBART10G07170, OBART10G12350, OBART10G12530, OBART10G13420, OBART10G13560, OBART10G14480, OBART10G15340, OBART10G15420, OBART10G15750, OBART10G16070, OBART10G16430, OBART10G16800,
OBART11G00080, OBART11G00760, OBART11G03720, OBART11G04030, OBART11G10620, OBART11G10870, OBART11G11000, OBART11G12390, OBART11G12980, OBART11G16620, OBART11G18920, OBART11G19750, OBART11G19860, OBART11G23630, OBART12G00340, OBART12G00530, OBART12G01010, OBART12G01040, OBART12G01330, OBART12G01720, OBART12G03780, OBART12G05620, OBART12G06030, OBART12G06240, OBART12G06600,
OBART12G09320, OBART12G10160, OBART12G10480, OBART12G11100, OBART12G11330, OBART12G13620, OBART12G17330, OBART12G17350, OBART12G18810

Regulon: OBART08G20120 targets
